L-lysine biosynthesis via AAA pathway in Aspergillus niger CBS 513.88

Class: Amino-acid biosynthesis. Proteins placed by automatic annotation (unreviewed entries).

Sub-pathway: L-alpha-aminoadipate from 2-oxoglutarate
Step 1 of 5: homocitrate synthase (EC 2.3.3.14). Genes: An04g06210 (A2QJ88)
  acetyl-CoA + 2-oxoglutarate + H2O = (2R)-homocitrate + CoA + H(+) [RHEA:12929]

Sub-pathway: L-lysine from L-alpha-aminoadipate (fungal route)
Step 1 of 3: L-2-aminoadipate reductase (EC 1.2.1.95); L-aminoadipate-semialdehyde dehydrogenase (EC 1.2.1.31). Genes: An04g05420 (A2QJ10)
  (S)-2-amino-6-oxohexanoate + AMP + diphosphate + NADP(+) = L-2-aminoadipate + NADPH + ATP + H(+) [RHEA:46936]
  (S)-2-amino-6-oxohexanoate + NADP(+) + H2O = L-2-aminoadipate + NADPH + 2 H(+) [RHEA:12304]
  (S)-2-amino-6-oxohexanoate + NAD(+) + H2O = L-2-aminoadipate + NADH + 2 H(+) [RHEA:12308]
Step 3 of 3: saccharopine dehydrogenase (NAD(+), L-lysine-forming) (EC 1.5.1.7). Genes: An02g07500 (A2QDL3)
  L-saccharopine + NAD(+) + H2O = L-lysine + 2-oxoglutarate + NADH + H(+) [RHEA:12440]
